Organism: Zea mays
Source: MaizeCyc Gramene table (computationally predicted pathway/genome database)

Reactions in order:
1. a 5,10-methylenetetrahydrofolate + 3-methyl-2-oxobutanoate + H2O => 2-dehydropantoate + a tetrahydrofolate (EC 2.1.2.11)
   enzyme: 3-methyl-2-oxobutanoate hydroxymethyltransferase, encoded by GBWI-54796
2. 2-dehydropantoate + NADPH + H+ => (R)-pantoate + NADP+ (EC 1.1.1.169)
   enzyme: Glycerol-3-phosphate dehydrogenase (NAD(+)), encoded by GBWI-58255
   enzyme: 2-dehydropantoate 2-reductase, encoded by GBWI-70080
   enzyme: 2-oxoisovalerate dehydrogenase (acylating), encoded by GBWI-48748
3. β-alanine + (R)-pantoate + ATP => H+ + (R)-pantothenate + diphosphate + AMP (EC 6.3.2.1)
   enzyme: Pantoate--beta-alanine ligase, encoded by GBWI-88128
4. (R)-pantothenate + ATP => H+ + (R)-4'-phosphopantothenate + ADP (EC 2.7.1.33)
   enzyme: Pantothenate kinase, encoded by GBWI-52031, GBWI-51307, GBWI-59792
   enzyme: Uridine kinase, encoded by GBWI-85525, GBWI-85524
   enzyme: Uracil phosphoribosyltransferase, encoded by GBWI-80648

Genes (11): GBWI-54796, GBWI-58255, GBWI-70080, GBWI-48748, GBWI-88128, GBWI-52031, GBWI-51307, GBWI-59792, GBWI-85525, GBWI-85524, GBWI-80648

Pathway name: phosphopantothenate biosynthesis I

Identifier: PANTO-PWY
Synonyms: vitamin B5 biosynthesis
Pathway class: Phosphopantothenate Biosynthesis
Linked pathways: β-alanine -> β Alanine Biosynthesis; (R)-4'-phosphopantothenate -> coenzyme A biosynthesis; L-valine -> valine biosynthesis; (R)-4'-phosphopantothenate -> coenzyme A biosynthesis; 3-methyl-2-oxobutanoate -> valine biosynthesis
Evidence in the reference record: experimental

Summary (from the reference record of this pathway):
Pantothenate (vitamin B5) is the universal precursor for the synthesis of the 4'-phosphopantetheine moiety of coenzyme A and acyl carrier protein. Only plants and microorganisms can synthesize pantothenate de novo. In contrast to the bacterial biosynthesis of pantothenate (phosphopantothenate biosynthesis I), plant pathways for pantothenate formation are incomplete. Feeding studies in Pisum sativum leaf discs support the existence of a similar biosynthesis pathway of pantothenate via pantoate: when fed with [14C]valine, the radiolabel was incorporated into α-oxoisovalerate, oxopantoate and pantoate. A number of enzymes involved in pantothenate biosynthesis have recently been studied in Arabidopsis through complementation experiments using E.coli pantothenate biosynthetic mutants [PMID 14675432]. The origin of plant β-alanine is uncertain but appears to be different from that of bacteria which synthesize it from L-aspartate. Instead plants seem to produce β-alanine from a variety of other sources, like polyamines, uracil and propionate (see β-alanine biosynthesis II).
